Organism: Lonicera japonica
Source: MapMan bin assignment (PLAZA 5.0)

Anthranilate synthase heterodimer (5):
Lj2A1080G35, Lj8A12G8, Lj3C860T0, Lj6A732T67, Lj8A69G13

Anthranilate phosphoribosyltransferase (2):
Lj7A595G62, Lj5A126T76

Phosphoribosyanthranilate isomerase (1):
Lj8A66T51

Indole-3-glycerol phosphate synthase (2):
Lj1A799T34 Lj8A136T94

Synthase heterodimer (3):
Lj2C1160T10 Lj5A435T23 Lj8C167T13

MapMan bin: Amino acid metabolism > biosynthesis > shikimate family > tryptophan
Identifier: 4.1.5.3
Parent bin: Amino acid metabolism > biosynthesis > shikimate family
Child terms with annotated genes: Amino acid metabolism > biosynthesis > shikimate family > tryptophan > anthranilate synthase heterodimer (5); Amino acid metabolism > biosynthesis > shikimate family > tryptophan > anthranilate phosphoribosyltransferase (2); Amino acid metabolism > biosynthesis > shikimate family > tryptophan > phosphoribosyanthranilate isomerase (1); Amino acid metabolism > biosynthesis > shikimate family > tryptophan > indole-3-glycerol phosphate synthase (2); Amino acid metabolism > biosynthesis > shikimate family > tryptophan > tryptophan synthase heterodimer (3)
